MapMan bin: Protein modification > lipidation > glycophosphatidylinositol (GPI) anchor addition > GPI pre-assembly > mannosyltransferase-II (PIG-V)
Species: Triticum turgidum
Database: MapMan bin assignment (PLAZA 5.0)
Identifier: 18.3.4.1.4
Parent bin: Protein modification > lipidation > glycophosphatidylinositol (GPI) anchor addition > GPI pre-assembly

Genes assigned to this bin (2):
- TRITD2Bv1G222030
- TRITD2Av1G259320
